Organism: Pseudonocardia sulfidoxydans NBRC 16205. Proteins placed by automatic annotation (unreviewed entries).

Sub-pathway: IMP from 5-formamido-1-(5-phospho-D-ribosyl)imidazole-4-carboxamide
Step 1 of 1: IMP cyclohydrolase (EC 3.5.4.10); phosphoribosylaminoimidazolecarboxamide formyltransferase (EC 2.1.2.3). Genes: purH (PSU4_17780, A0A511DGF1)
  IMP + H2O = 5-formamido-1-(5-phospho-D-ribosyl)imidazole-4-carboxamide [RHEA:18445]
  (6R)-10-formyltetrahydrofolate + 5-amino-1-(5-phospho-beta-D-ribosyl)imidazole-4-carboxamide = 5-formamido-1-(5-phospho-D-ribosyl)imidazole-4-carboxamide + (6S)-5,6,7,8-tetrahydrofolate [RHEA:22192]

Sub-pathway: N(1)-(5-phospho-D-ribosyl)glycinamide from 5-phospho-alpha-D-ribose 1-diphosphate
Step 1 of 2: amidophosphoribosyltransferase (EC 2.4.2.14). Genes: purF (PSU4_27550, A0A511DG95)
  5-phospho-beta-D-ribosylamine + L-glutamate + diphosphate = 5-phospho-alpha-D-ribose 1-diphosphate + L-glutamine + H2O [RHEA:14905]
Step 2 of 2: phosphoribosylamine--glycine ligase (EC 6.3.4.13). Genes: purD (PSU4_27350, A0A511DG70)
  5-phospho-beta-D-ribosylamine + glycine + ATP = N(1)-(5-phospho-beta-D-ribosyl)glycinamide + ADP + phosphate + H(+) [RHEA:17453]

Sub-pathway: N(2)-formyl-N(1)-(5-phospho-D-ribosyl)glycinamide from N(1)-(5-phospho-D-ribosyl)glycinamide (10-formyl THF route)
Step 1 of 1: phosphoribosylglycinamide formyltransferase 1 (EC 2.1.2.2). Genes: purN (PSU4_17770, A0A511DEI1)
  N(1)-(5-phospho-beta-D-ribosyl)glycinamide + (6R)-10-formyltetrahydrofolate = N(2)-formyl-N(1)-(5-phospho-beta-D-ribosyl)glycinamide + (6S)-5,6,7,8-tetrahydrofolate + H(+) [RHEA:15053]

Sub-pathway: 5-amino-1-(5-phospho-D-ribosyl)imidazole from N(2)-formyl-N(1)-(5-phospho-D-ribosyl)glycinamide
Step 1 of 2: phosphoribosylformylglycinamidine synthase (EC 6.3.5.3). Genes: purL (PSU4_27520, A0A511DL59)
  N(2)-formyl-N(1)-(5-phospho-beta-D-ribosyl)glycinamide + L-glutamine + ATP + H2O = 2-formamido-N(1)-(5-O-phospho-beta-D-ribosyl)acetamidine + L-glutamate + ADP + phosphate + H(+) [RHEA:17129]
Step 1 of 2: phosphoribosylformylglycinamidine synthase (EC 6.3.5.3); glutaminase (EC 3.5.1.2). Genes: purL (PSU4_27480, A0A511DJ45)
  N(2)-formyl-N(1)-(5-phospho-beta-D-ribosyl)glycinamide + L-glutamine + ATP + H2O = 2-formamido-N(1)-(5-O-phospho-beta-D-ribosyl)acetamidine + L-glutamate + ADP + phosphate + H(+) [RHEA:17129]
  L-glutamine + H2O = L-glutamate + NH4(+) [RHEA:15889]
Step 2 of 2: phosphoribosylformylglycinamidine cyclo-ligase (EC 6.3.3.1). Genes: purM (PSU4_27560, A0A511DG94)
  2-formamido-N(1)-(5-O-phospho-beta-D-ribosyl)acetamidine + ATP = 5-amino-1-(5-phospho-beta-D-ribosyl)imidazole + ADP + phosphate + H(+) [RHEA:23032]

Sub-pathway: 5-amino-1-(5-phospho-D-ribosyl)imidazole-4-carboxylate from 5-amino-1-(5-phospho-D-ribosyl)imidazole (N5-CAIR route)
Step 1 of 2: 5-(carboxyamino)imidazole ribonucleotide synthase (EC 6.3.4.18). Genes: purK (PSU4_39430, A0A511DJJ8)
  5-amino-1-(5-phospho-beta-D-ribosyl)imidazole + hydrogencarbonate + ATP = 5-carboxyamino-1-(5-phospho-D-ribosyl)imidazole + ADP + phosphate + 2 H(+) [RHEA:19317]
Step 2 of 2: 5-(carboxyamino)imidazole ribonucleotide mutase (EC 5.4.99.18). Genes: purE (PSU4_39440, A0A511DJK0)
  5-carboxyamino-1-(5-phospho-D-ribosyl)imidazole + H(+) = 5-amino-1-(5-phospho-D-ribosyl)imidazole-4-carboxylate [RHEA:13193]

Sub-pathway: 5-amino-1-(5-phospho-D-ribosyl)imidazole-4-carboxamide from 5-amino-1-(5-phospho-D-ribosyl)imidazole-4-carboxylate
Step 1 of 2: phosphoribosylaminoimidazolesuccinocarboxamide synthase (EC 6.3.2.6). Genes: purC (PSU4_27440, A0A511DG82)
  5-amino-1-(5-phospho-D-ribosyl)imidazole-4-carboxylate + L-aspartate + ATP = (2S)-2-[5-amino-1-(5-phospho-beta-D-ribosyl)imidazole-4-carboxamido]succinate + ADP + phosphate + 2 H(+) [RHEA:22628]
Step 2 of 2: adenylosuccinate lyase (EC 4.3.2.2). Genes: PSU4_27430 (A0A511DG78)
  (2S)-2-[5-amino-1-(5-phospho-beta-D-ribosyl)imidazole-4-carboxamido]succinate = 5-amino-1-(5-phospho-beta-D-ribosyl)imidazole-4-carboxamide + fumarate [RHEA:23920]
  N(6)-(1,2-dicarboxyethyl)-AMP = fumarate + AMP [RHEA:16853]

Sub-pathway: formate from 10-formyl-5,6,7,8-tetrahydrofolate
Step 1 of 1: formyltetrahydrofolate deformylase (EC 3.5.1.10). Genes: purU (PSU4_24150, A0A511DFA1), purU (PSU4_26570, A0A511DH53), purU (PSU4_41550, A0A511DK63), purU (PSU4_51400, A0A511DMZ5)
  (6R)-10-formyltetrahydrofolate + H2O = (6S)-5,6,7,8-tetrahydrofolate + formate + H(+) [RHEA:19833]

Not placed at a step:
Other members. Genes: pcaB (PSU4_58850, A0A511DQ12)

Pathway: IMP biosynthesis via de novo pathway (purine metabolism) in Pseudonocardia sulfidoxydans NBRC 16205.
